Organism: Tychaedon coryphoeus. Proteins placed by automatic annotation (unreviewed entries).

Sub-pathway: pyruvate from L-alanine
Step 1 of 1: alanine transaminase (EC 2.6.1.2). Genes: Gpt2 (CERCOR_R06406, A0A851QJH7)
  L-alanine + 2-oxoglutarate = pyruvate + L-glutamate [RHEA:19453]

Pathway: L-alanine degradation via transaminase pathway (amino-acid degradation) in Tychaedon coryphoeus.
